Pathway: Other types of O-glycan biosynthesis - Delphinapterus leucas (beluga whale)
KEGG pathway dle00514
Organism: Delphinapterus leucas (beluga whale) (Eukaryotes > Animals > Mammals > Artiodactyla)
Projected from a reference pathway through KEGG orthologs, so not all of it need apply to this organism.
Class: Metabolism > Glycan biosynthesis and metabolism

O-linked glycosylation is the attachment of monosaccharides to the hydroxyl groups of amino acids, mostly serine and threonine, and is found in eukaryotes, archaea and bacteria. O-glycans exhibit diverse types of modifications where the innermost monosaccharide is N-acetylgalactosamine (map00512), mannose in mammals (map00515), and others (this map) including N-acetylglucosamine, fucose, glucose, galactose, mannose in yeast and arabinose in plants.

Reactions:
- UDP-alpha-D-galactose + Procollagen 5-hydroxy-L-lysine <=> UDP + 5-(D-Galactosyloxy)-L-lysine-procollagen (R03380, EC 2.4.1.50). Catalysed by collagen beta-1,O-galactosyltransferase: COLGALT1 (111166543), COLGALT2 (111184647); lysyl hydroxylase/galactosyltransferase/glucosyltransferase: PLOD3 (111181992).
- UDP-glucose + 5-(D-Galactosyloxy)-L-lysine-procollagen <=> UDP + 1,2-D-Glucosyl-5-D-(galactosyloxy)-L-lysine-procollagen (R04491, EC 2.4.1.66). Catalysed by lysyl hydroxylase/galactosyltransferase/glucosyltransferase: PLOD3.
- UDP-N-acetyl-D-galactosamine + [Protein]-L-serine <=> UDP + Tn antigen (R05907, EC 2.4.1.41). Catalysed by polypeptide N-acetylgalactosaminyltransferase: GALNT1 (111181517), GALNT5 (111172946), GALNT16 (111173026), GALNT14 (111174912), 111178667, GALNT13 (111172765), GALNT11 (111176607), GALNTL5 (111176631), GALNT9 (111186895), 111185312, GALNT7 (111185352), GALNTL6 (111185354), GALNT10 (111183133), GALNT15 (111168171), GALNT6 (111173990), GALNT17 (111182069), GALNT12 (111188021), GALNT3 (111172816), GALNT18 (111165237), GALNT2 (111163959), 111163576.
- UDP-D-galactose + Tn antigen <=> UDP + Thomsen-Friedenreich antigen (R05908, EC 2.4.1.122). Catalysed by glycoprotein-N-acetylgalactosamine 3-beta-galactosyltransferase: C1GALT1 (111181388); C1GALT1-specific chaperone 1: C1GALT1C1 (111168238).
- Dolichyl phosphate D-mannose + [Protein]-L-serine <=> Dolichyl phosphate + G13027 (R07620, EC 2.4.1.109). Catalysed by dolichyl-phosphate-mannose-protein mannosyltransferase: POMT1 (111177105), POMT2 (111176217).
- UDP-D-xylose + G13051 <=> UDP + G03532 (R09290, EC 2.4.2.42). Catalysed by UDP-D-xylose:beta-D-glucoside alpha-1,3-D-xylosyltransferase: GXYLT2 (111174184), GXYLT1 (111174105).
- GDP-L-fucose + [Protein]-L-serine <=> GDP + G13052 (R09295, EC 2.4.1.221). Catalysed by peptide-O-fucosyltransferase: POFUT2 (111186371), POFUT1 (111184301).
- UDP-N-acetyl-D-glucosamine + G13052 <=> UDP + G13053 (R09296, EC 2.4.1.222). Catalysed by fringe: LFNG (111169357), RFNG (111182674), MFNG (111186217).
- CMP-N-acetylneuraminate + G13054 <=> CMP + G05914 (R09297, EC 2.4.3.6). Catalysed by N-acetyllactosaminide alpha-2,3-sialyltransferase (sialyltransferase 6): ST3GAL3 (111175708).
- CMP-N-acetylneuraminate + G13054 <=> CMP + G10982 (R09298, EC 2.4.3.1). Catalysed by beta-galactoside alpha-2,6-sialyltransferase (sialyltransferase 1): ST6GAL1 (111172829); beta-galactoside alpha-2,6-sialyltransferase (sialyltransferase 2): ST6GAL2 (111187445).
- UDP-D-galactose + G13053 <=> UDP + G13054 (R09299, EC 2.4.1.-). Catalysed by beta-1,4-galactosyltransferase 1: B4GALT1 (111163203); beta-1,4-galactosyltransferase 2: B4GALT2 (111175715); beta-1,4-galactosyltransferase 3: B4GALT3 (111167059), 111181131.
- UDP-N-acetyl-D-glucosamine + [Protein]-L-serine <=> UDP + G12573 (R09304, EC 2.4.1.255). Catalysed by protein O-GlcNAc transferase: OGT (111167771); EGF domain-specific O-GlcNAc transferase: EOGT (111174202).
- UDP-D-glucose + [Protein]-L-serine <=> UDP + G13051 (R09315, EC 2.4.1.376). Catalysed by EGF-domain serine glucosyl/xylosyltransferase: POGLUT1 (111167187).
- UDP-D-glucose + G13052 <=> UDP + G10981 (R09316, EC 2.4.1.-). Catalysed by UDP-glucose:O-linked fucose beta-1,3-glucosyltransferase: B3GLCT (111175210).
- UDP-D-xylose + G03532 <=> UDP + G10913 (R12637, EC 2.4.2.62). Catalysed by xylosyl alpha-1,3-xylosyltransferase: XXYLT1 (111172441).
